Pyridoxal 5'-phosphate biosynthesis in Nitrosopumilus piranensis

Class: Cofactor biosynthesis. Proteins placed by automatic annotation (unreviewed entries).

Member: pyridoxal 5'-phosphate synthase (glutamine hydrolyzing) (EC 4.3.3.6); glutaminase (EC 3.5.1.2). Genes: pdxT (NPIRD3C_2124, A0A0C5BYD7)
  aldehydo-D-ribose 5-phosphate + D-glyceraldehyde 3-phosphate + L-glutamine = pyridoxal 5'-phosphate + L-glutamate + phosphate + 3 H2O + H(+) [RHEA:31507]
  L-glutamine + H2O = L-glutamate + NH4(+) [RHEA:15889]
